Peptidyl-diphthamide biosynthesis in Fibroporia radiculosa

Class: Protein modification. Proteins placed by automatic annotation (unreviewed entries).

Member: 2-(3-amino-3-carboxypropyl)histidine synthase (EC 2.5.1.108). Genes: FIBRA_01463 (J4GKA8)
  L-histidyl-[translation elongation factor 2] + S-adenosyl-L-methionine = 2-[(3S)-amino-3-carboxypropyl]-L-histidyl-[translation elongation factor 2] + S-methyl-5'-thioadenosine + H(+) [RHEA:36783]
Member: diphthine methyl ester synthase (EC 2.1.1.314). Genes: FIBRA_05086 (J4IAI5)
  2-[(3S)-amino-3-carboxypropyl]-L-histidyl-[translation elongation factor 2] + 4 S-adenosyl-L-methionine = diphthine methyl ester-[translation elongation factor 2] + 4 S-adenosyl-L-homocysteine + 3 H(+) [RHEA:42652]
Member. Genes: FIBRA_02589 (J4GMZ8)
  [3Fe-4S](1+)-[protein] + Fe(2+)-[Dph3] = [3Fe-4S](0)-[protein] + Fe(3+)-[Dph3] [RHEA:71235]
  2 [3Fe-4S](0)-[protein] + 2 Fe(2+)-[Dph3] + NADH = 2 [4Fe-4S](1+)-[protein] + 2 [Dph3] + NAD(+) + H(+) [RHEA:71239]
Other members. Genes: FIBRA_00895 (J4G0N8), FIBRA_00616 (J4H0C4)
